# Phytohormone action > strigolactone > biosynthesis > carotenoid isomerase (DWARF27)

Organism: Physcomitrium patens
Source: MapMan bin assignment (PLAZA 5.0)

Genes assigned to this bin (1):
- LOC112277991 (beta-carotene isomerase D27, chloroplastic)

Identifier: 11.9.1.1
Parent bin: Phytohormone action > strigolactone > biosynthesis
